Riboflavin metabolism - Candidatus Uabimicrobium amorphum
KEGG pathway uam00740
Organism: Candidatus Uabimicrobium amorphum (Prokaryotes > Bacteria > Planctomycetota > Uabimicrobium)
Derived from the reference map by orthology, which does not show that the pathway is active here.
Class: Metabolism > Metabolism of cofactors and vitamins

[Riboflavin biosynthesis, plants and bacteria, GTP => riboflavin/FMN/FAD (module M00125, partly present)]
Step 1: GTP => 2,5-Diamino-6-(5-phospho-D-ribosylamino)pyrimidin-4(3H)-one. GTP + 4 H2O <=> Formate + 2,5-Diamino-6-(5-phospho-D-ribosylamino)pyrimidin-4(3H)-one + 2 Orthophosphate (R00425, EC 3.5.4.25). Catalysed by GTP cyclohydrolase II: UABAM_04770; 3,4-dihydroxy 2-butanone 4-phosphate synthase / GTP cyclohydrolase II: UABAM_00947, UABAM_04770.
Step 2: 2,5-Diamino-6-(5-phospho-D-ribosylamino)pyrimidin-4(3H)-one => 5-Amino-6-(5'-phosphoribosylamino)uracil. 2,5-Diamino-6-(5-phospho-D-ribosylamino)pyrimidin-4(3H)-one + H2O <=> 5-Amino-6-(5'-phosphoribosylamino)uracil + Ammonia (R03459, EC 3.5.4.26). Catalysed by diaminohydroxyphosphoribosylaminopyrimidine deaminase / 5-amino-6-(5-phosphoribosylamino)uracil reductase: UABAM_00945, UABAM_02386.
Step 3: 5-Amino-6-(5'-phosphoribosylamino)uracil => 5-Amino-6-(5'-phospho-D-ribitylamino)uracil. 5-Amino-6-(5'-phospho-D-ribitylamino)uracil + NADP+ <=> 5-Amino-6-(5'-phosphoribosylamino)uracil + NADPH + H+ (R03458, EC 1.1.1.193). Catalysed by diaminohydroxyphosphoribosylaminopyrimidine deaminase / 5-amino-6-(5-phosphoribosylamino)uracil reductase: UABAM_00945, UABAM_02386.
Step 4: 5-Amino-6-(5'-phospho-D-ribitylamino)uracil => 5-Amino-6-(1-D-ribitylamino)uracil. Reaction R07280. No gene is listed for this step.
Step 5: New starting compound: D-Ribulose 5-phosphate => L-3,4-Dihydroxybutan-2-one 4-phosphate. D-Ribulose 5-phosphate <=> L-3,4-Dihydroxybutan-2-one 4-phosphate + Formate (R07281, EC 4.1.99.12). Catalysed by 3,4-dihydroxy 2-butanone 4-phosphate synthase / GTP cyclohydrolase II: UABAM_00947, UABAM_04770.
Step 6: 5-Amino-6-(1-D-ribitylamino)uracil + L-3,4-Dihydroxybutan-2-one 4-phosphate => 6,7-Dimethyl-8-(D-ribityl)lumazine. 5-Amino-6-(1-D-ribitylamino)uracil + L-3,4-Dihydroxybutan-2-one 4-phosphate <=> 6,7-Dimethyl-8-(D-ribityl)lumazine + 2 H2O + Orthophosphate (R04457, EC 2.5.1.78). Catalysed by 6,7-dimethyl-8-ribityllumazine synthase: UABAM_00948.
Step 7: 6,7-Dimethyl-8-(D-ribityl)lumazine => Riboflavin. 2 6,7-Dimethyl-8-(D-ribityl)lumazine <=> Riboflavin + 5-Amino-6-(1-D-ribitylamino)uracil (R00066, EC 2.5.1.9). Catalysed by riboflavin synthase: UABAM_00946.
Step 8: Riboflavin => FMN. ATP + Riboflavin <=> ADP + FMN (R00549, EC 2.7.1.26). Catalysed by riboflavin kinase / FMN adenylyltransferase: UABAM_03479.
Step 9: FMN => FAD. ATP + FMN <=> Diphosphate + FAD (R00161, EC 2.7.7.2). Catalysed by riboflavin kinase / FMN adenylyltransferase: UABAM_03479.

[Further reactions]
- FMN => Reduced FMN. Reduced FMN + NADP+ <=> FMN + NADPH + H+ (R05706, EC 1.5.1.38). Catalysed by FMN reductase (NADPH): UABAM_03564.
- Dimethylallyl diphosphate => Dimethylallyl phosphate. Dimethylallyl diphosphate + H2O <=> Dimethylallyl phosphate + Orthophosphate (R12896, EC 3.6.1.-). Catalysed by ADP-ribose diphosphatase: UABAM_02691, UABAM_03290; phosphatase NudJ: UABAM_06594.

[Compounds on the reference map, across all species]
FAD; GTP; FMN; D-Ribulose 5-phosphate; Dimethylallyl diphosphate; Riboflavin; Ribitol; Reduced riboflavin; 5-Amino-6-(5'-phosphoribosylamino)uracil; 2,5-Diamino-6-(5-phospho-D-ribosylamino)pyrimidin-4(3H)-one; FADH2; Prenol; Lumichrome; Reduced FMN; Dimethylbenzimidazole; 6,7-Dimethyl-8-(D-ribityl)lumazine; 5-Amino-6-(5'-phospho-D-ribitylamino)uracil; 5-Amino-6-(1-D-ribitylamino)uracil; 7-Hydroxy-6-methyl-8-ribityllumazine; L-3,4-Dihydroxybutan-2-one 4-phosphate; 2-Amino-5-formylamino-6-(5-phospho-D-ribosylamino)pyrimidin-4(3H)-one; 2,5-Diamino-6-(5-phospho-D-ribitylamino)pyrimidin-4(3H)-one; Dimethylallyl phosphate; Prenylated FMNH2

[Related pathways]
- Pentose phosphate pathway; Pentose and glucuronate interconversions; Purine metabolism; Porphyrin metabolism; Terpenoid backbone biosynthesis
